Bacterial chemotaxis - Microbacterium maritypicum
KEGG pathway mliq02030
Organism: Microbacterium maritypicum (Prokaryotes > Bacteria > Actinomycetota > Microbacterium)
The steps and any description are KEGG's general ones. This genome's genes are matched to them by orthology.
Class: Cellular Processes > Cell motility

Chemotaxis is the process by which cells sense chemical gradients in their environment and then move towards more favorable conditions. In chemotaxis, events at the receptors control autophosphorylation of the CheA histidine kinase, and the phosphohistidine is the substrate for the response regulator CheY, which catalyzes the transfer of the phosphoryl group to a conserved aspartate. The resulting CheY-P can interact with the switch mechanism in the motor. This interaction causes a change in behavior, such as in direction or speed of rotation of flagella.

Interactions and regulation (reference wiring, genes placed by orthology):
- The complex of fliN + NMQ05_04945 [fliM] + fliG acts indirectly on the complex of NMQ05_04955 [motA] + NMQ05_04950 [motB].
- D-Ribose activates NMQ05_16040 [rbsB].

Genes:
- NMQ05_16040: ABC transporter substrate-binding protein [K10439]
- fliG (NMQ05_05105): flagellar motor switch protein FliG [K02410]
- NMQ05_04945: flagellar motor switch protein FliM [K02416]
- fliN (NMQ05_04940): flagellar motor switch protein FliN [K02417]
- NMQ05_04955: MotA/TolQ/ExbB proton channel family protein [K02556]
- NMQ05_04950: flagellar motor protein MotB [K02557]
